LARP1: predicted functional interactions
Reactome functional interaction network. Organism: Homo sapiens.

LARP1 has a predicted functional interaction (classifier score) with AGO2 (0.91), ATXN2 (0.91), CDK9 (0.89), DDX6 (0.89), EIF3A (0.94), EIF3C (0.96), EIF3CL (0.90), EIF3E (0.89), EIF3L (0.94), EIF4B (0.89), EIF4E (0.89), EIF4E2 (0.89), EIF4G1 (0.95), HSF1 (0.89), IGF2BP2 (0.89), LARP1B (0.88), LARP4B (0.90), MRPL16 (0.92), MRPS12 (0.89), NCBP1 (0.93), PABPC1 (0.93), PABPC4 (0.97), PAIP1 (0.89), PRMT1 (0.89), RACK1 (0.89), RBM4B (0.88), RC3H1 (0.89), RPL11 (0.89), RPL17 (0.89), RPL26 (0.89), RPL29 (0.89), RPL31 (0.89), RPL35 (0.89), RPL36AL (0.93), RPL5 (0.89), RPL6 (0.89), RPLP0 (0.89), RPS10 (0.94), RPS11 (0.89), RPS13 (0.94), RPS14 (0.94), RPS16 (0.94), RPS18 (0.94), RPS19 (0.89), RPS2 (0.89), RPS20 (0.89), RPS29 (0.90), RPS3 (0.94), RPS3A (0.93), RPS4X (0.94), RPS4Y2 (0.90), RPS6 (0.92), RPS8 (0.94), RPS9 (0.90), RPSA (0.89), SSB (0.92), YBX1 (0.92).